pyrimidine deoxyribonucleosides salvage

Organism: Panicum virgatum
Source: SwitchgrassCyc enzyme list, placed on PMN pathways by enzyme name (computationally predicted pathway/genome database)

Identifier: PWY-7199
Pathway class: Pyrimidine Nucleotide Salvage
Part of: superpathway of pyrimidine deoxyribonucleoside salvage
Linked pathways: dTMP -> pyrimidine deoxyribonucleotide phosphorylation; dCMP -> pyrimidine deoxyribonucleotide phosphorylation
Evidence in the reference record: computational

Summary (from the reference record of this pathway):
General Background Deoxyribonucleotides are synthesised de novo at the diphosphate level through reduction of the 2’-hydroxyl group of the corresponding ribonucleotides (see pyrimidine deoxyribonucleotides de novo biosynthesis I). This reduction is mediated by the key enzyme ribonucleoside-diphosphate reductase. The de novo synthesis of ribonucleotides is very expensive, and organisms have adapted to salvage potential precursors from their environment. Since nucleotides can not be imported into the cell due to the negative charge of the phosphate groups, salvage is limited to free bases and nucleosides. Salvage is very important for many types of organisms and cells. It has been shown that in quiescent or terminally differentiated mammalian cells, resting in the G0 phase, ribonucleotide reductase is not produced due to a block during transcription and the cells rely on salvage for deoxyribonucleotides for DNA repair [PMID 3044582, 1696835]. Similarly, the salvage pathway is the sole provider of deoxyribonucleotides to be used in DNA repair or mitochondrial DNA replication in G1 cells. Studies with the plant Arabidopsis thaliana showed that uracil salvage is necessary for early development [PMID 19563437] and that uridine salvage plays a crucial role in photoassimilate allocation and partioning [PMID 21828290]. The deoxyribonucleosides enter through the cell membrane by facilitated diffusion via a low affinity, high capacity, non-concentrative nucleoside carrier protein with a wide specificity, possessed by almost all animal cells [PMID 3048401]. The next step in the salvage pathway is the phosphorylation of the nucleosides to monophosphates. Once phosphorylation occurs, the nucleotides are trapped intracellularly due to their negative charge. About This Pathway Deoxyribonucleoside kinases salvage deoxyribonucleosides by phosphorylating them at the 5' position. The key enzymes in the salvage of pyrimidine deoxyribonucleosides are thymidine kinase (EC 2.7.1.21) (which also phosphorylates deoxyuridine) and deoxycytidine kinase (EC 2.7.1.74). This salvage pathway is well characterized in bacteria [PMID 402352], mammals [PMID 7494863], and plants [PMID 22897443]. Mammalian cells contain both of these kinases. In humans deoxycytidine kinase is encoded by the DCK gene, while two isozymes, encoded by TK1 and TK2, catalyze thymidine kinase activity [PMID 6281270, 8380161]. Arabidopsis thaliana posseses two thymidine kinase genes (TK1a and TK1b), and a broad substrate range deoxynucleoside kinase encoded by a single DNK gene that can phosphorylate both 2'-deoxyuridine and 2'-deoxycytidine [PMID 22897443]. Most eubacteria also employ this salvage pathway. However, some organisms, including Escherichia coli and Salmonella enterica enterica serovar Typhi, lack the enzyme that phosphorylates deoxycytidine. The yeast Saccharomyces cerevisiae does not have any deoxyribonucleoside kinases, and thus does not possess this pathway. In addition to these two kinases, the pathway also shows how 2'-deoxycytidine can be salvaged for the synthesis of deoxythymidine nucleotides. This is enabled by deamination to 2'-deoxyuridine, followed by phosphorylation by thymidine kinase to form dUMP. The latter can be converted directly to dTMP by the action of thymidylate synthase (EC 2.1.1.45).

Reaction steps:
1. H+ + H2O + 2'-deoxycytidine => 2'-deoxyuridine + ammonium (EC 3.5.4.5; CYTIDEAM-RXN)
   enzyme: deoxycytidine deaminase, encoded by Pavir.5NG441500, Pavir.5KG476900
2. 2'-deoxyuridine + ATP => H+ + dUMP + ADP (EC 2.7.1.145, 2.7.1.21; DURIDKI-RXN)
   no enzyme is linked to this step in the database
3. a 5,10-methylenetetrahydrofolate + dUMP => dTMP + a 7,8-dihydrofolate (EC 2.1.1.45; THYMIDYLATESYN-RXN)
   enzyme: thymidylate synthase, encoded by Pavir.4NG212084, Pavir.8KG277100, Pavir.8NG251400
4. thymidine + ATP => H+ + dTMP + ADP (EC 2.7.1.145, 2.7.1.21; THYKI-RXN)
   enzyme: thymidine kinase, encoded by Pavir.6NG215800, Pavir.6KG236300, Pavir.9KG368200, Pavir.1KG099908, Pavir.9NG505600
5. 2'-deoxycytidine + a nucleoside triphosphate => dCMP + a nucleoside diphosphate + H+ (EC 2.7.1.74; DEOXYCYTIDINE-KINASE-RXN)
   enzyme: 2'-deoxycytidine kinase, encoded by Pavir.5NG110354, Pavir.2KG130700, Pavir.3NG140802, Pavir.3KG124160, Pavir.2NG111500
   follows step 1

Genes (15): Pavir.5NG441500, Pavir.5KG476900, Pavir.4NG212084, Pavir.8KG277100, Pavir.8NG251400, Pavir.6NG215800, Pavir.6KG236300, Pavir.9KG368200, Pavir.1KG099908, Pavir.9NG505600, Pavir.5NG110354, Pavir.2KG130700, Pavir.3NG140802, Pavir.3KG124160, Pavir.2NG111500
